Mycobactin biosynthesis in Saccharopolyspora rhizosphaerae

Class: Siderophore biosynthesis. Proteins placed by automatic annotation (unreviewed entries).

Other members. Genes: EIL87_04815 (A0A3R8P3W3)
